# Lipid metabolism > fatty acid biosynthesis > fatty acid desaturation > delta-12/delta-15 fatty acid desaturase (FAD2/3/6-8)

Organism: Miscanthus sinensis
Source: MapMan bin assignment (PLAZA 5.0)

Genes assigned to this bin (17):
Misin01G382100 Misin02G380900 Misin03G008000 Misin03G061800 Misin04G001200 Misin04G407900 Misin04G409500 Misin07G299600 Misin08G262600 Misin08G262800 Misin12G011000 Misin13G117600 Misin14G007300 MisinT056700 MisinT086500 MisinT256700 MisinT368100

Identifier: 5.1.7.3
Parent bin: Lipid metabolism > fatty acid biosynthesis > fatty acid desaturation
